L-homocysteine biosynthesis in Allofranklinella schreckenbergeri

Class: Amino-acid biosynthesis. Proteins placed by automatic annotation (unreviewed entries).

Sub-pathway: L-homocysteine from S-adenosyl-L-homocysteine
Step 1 of 1: adenosylhomocysteinase (EC 3.13.2.1). Genes: ahcY (EBQ25_02100, A0A3M6QHN8)
  S-adenosyl-L-homocysteine + H2O = L-homocysteine + adenosine [RHEA:21708]
